Organism: Homo sapiens

Components:
OR6C70 (Olfactory receptor 6C70, UniProt A6NIJ9)
APOL1 (Apolipoprotein L1, UniProt O14791)
KLK10 (Kallikrein-10, UniProt O43240)
PGLYRP1 (Peptidoglycan recognition protein 1, UniProt O75594)
DYSF (Dysferlin, UniProt O75923)
RAB3D (Ras-related protein Rab-3D, UniProt O95716)
APOC1 (Apolipoprotein C-I, UniProt P02654)
ITGB2 (Integrin beta-2, UniProt P05107)
CFI (Complement factor I, UniProt P05156)
PTPRC (Receptor-type tyrosine-protein phosphatase C, UniProt P08575)
ITGAM (Integrin alpha-M, UniProt P11215)
SCGB1A1 (Uteroglobin, UniProt P11684)
NCF2 (Neutrophil cytosol factor 2, UniProt P19878)
CAMP (Cathelicidin antimicrobial peptide, UniProt P49913)
FERMT3 (Fermitin family homolog 3, UniProt Q86UX7)
DNAAF19 (Dynein axonemal assembly factor 19, UniProt Q8IW40)
PADI2 (Protein-arginine deiminase type-2, UniProt Q9Y2J8)

hu.MAP: huMAP3_08988.1
Evidence: machine learning method evidence used in automatic assertion (ECO:0008004)

Complex: Predicted complex APOC1-APOL1-CAMP-CFI and others
Complex Portal accession: CPX-10706